MapMan bin: Cell cycle organisation > cell cycle control > regulation > regulatory helicase (RTEL)
Species: Brassica napus
Database: MapMan bin assignment (PLAZA 5.0)
Identifier: 13.1.2.6
Parent bin: Cell cycle organisation > cell cycle control > regulation

Genes assigned to this bin (3):
- A07p26410
- C06p28800
- C06p54320
